# Pyruvate metabolism - Penaeus chinensis (fleshy prawn)
KEGG pathway pchn00620
Organism: Penaeus chinensis (fleshy prawn) (Eukaryotes > Animals > other Arthropods > Crustaceans)
The steps and any description are KEGG's general ones. This genome's genes are matched to them by orthology.
Class: Metabolism > Carbohydrate metabolism

## Pyruvate oxidation, pyruvate => acetyl-CoA (module M00307, complete in this genome)
1. Pyruvate + Thiamin diphosphate => 2-(alpha-Hydroxyethyl)thiamine diphosphate. Pyruvate + Thiamin diphosphate <=> 2-(alpha-Hydroxyethyl)thiamine diphosphate + CO2 (R00014, EC 1.2.4.1). Catalysed by pyruvate dehydrogenase E1 component subunit alpha: 125047811; pyruvate dehydrogenase E1 component subunit beta: Pdhb (125032734).
2. 2-(alpha-Hydroxyethyl)thiamine diphosphate + Enzyme N6-(lipoyl)lysine <=> [Dihydrolipoyllysine-residue acetyltransferase] S-acetyldihydrolipoyllysine + Thiamin diphosphate (R03270, EC 1.2.4.1). Catalysed by pyruvate dehydrogenase E1 component subunit alpha: 125047811; pyruvate dehydrogenase E1 component subunit beta: Pdhb.
3. [Dihydrolipoyllysine-residue acetyltransferase] S-acetyldihydrolipoyllysine <=> Acetyl-CoA + Enzyme N6-(dihydrolipoyl)lysine. Acetyl-CoA + Enzyme N6-(dihydrolipoyl)lysine <=> CoA + [Dihydrolipoyllysine-residue acetyltransferase] S-acetyldihydrolipoyllysine (R02569, EC 2.3.1.12). Catalysed by pyruvate dehydrogenase E2 component (dihydrolipoyllysine-residue acetyltransferase): muc (125043463).
- Alternative to steps 1-3: Pyruvate => Acetyl-CoA. Pyruvate + CoA + NAD+ <=> Acetyl-CoA + CO2 + NADH + H+ (R00209, EC 1.2.1.104). Catalysed by pyruvate dehydrogenase E1 component subunit alpha: 125047811; pyruvate dehydrogenase E1 component subunit beta: Pdhb; dihydrolipoyl dehydrogenase: 125044362; pyruvate dehydrogenase E2 component (dihydrolipoyllysine-residue acetyltransferase): muc.
4. Enzyme N6-(dihydrolipoyl)lysine <=> Enzyme N6-(lipoyl)lysine. Enzyme N6-(dihydrolipoyl)lysine + NAD+ <=> Enzyme N6-(lipoyl)lysine + NADH + H+ (R07618, EC 1.8.1.4). Catalysed by dihydrolipoyl dehydrogenase: 125044362.

## Further reactions
- (S)-Malate <=> Pyruvate + CO2. (S)-Malate + NADP+ <=> Pyruvate + CO2 + NADPH + H+ (R00216, EC 1.1.1.40). Catalysed by malate dehydrogenase (oxaloacetate-decarboxylating)(NADP+): Men-b (125029429).
- Oxaloacetate <=> (S)-Malate. (S)-Malate + NAD+ <=> Oxaloacetate + NADH + H+ (R00342, EC 1.1.1.37). Catalysed by malate dehydrogenase: Mdh1 (125047978); malate dehydrogenase: Mdh2 (125046792).
- Phosphoenolpyruvate => Pyruvate. ATP + Pyruvate <=> ADP + Phosphoenolpyruvate (R00200, EC 2.7.1.40). Catalysed by pyruvate kinase: 125028931.
- Acetyl phosphate => Acetate. Acetyl phosphate + H2O <=> Acetate + Orthophosphate (R00317, EC 3.6.1.7). Catalysed by acylphosphatase: 125035990, 125047990.
- Acetate <=> Acetyl adenylate. ATP + Acetate <=> Diphosphate + Acetyl adenylate (R00316, EC 6.2.1.1). Catalysed by acetyl-CoA synthetase: AcCoAS (125025002).
- Acetyl adenylate <=> Acetyl-CoA. Acetyl adenylate + CoA <=> AMP + Acetyl-CoA (R00236, EC 6.2.1.1). Catalysed by acetyl-CoA synthetase: AcCoAS.
- Acetyl-CoA => Acetoacetyl-CoA. 2 Acetyl-CoA <=> CoA + Acetoacetyl-CoA (R00238, EC 2.3.1.9). Catalysed by acetyl-CoA C-acetyltransferase: Acat1 (125026514), Acat2 (125033389).
- Pyruvate => Oxaloacetate. ATP + Pyruvate + HCO3- <=> ADP + Orthophosphate + Oxaloacetate (R00344, EC 6.4.1.1). Catalysed by pyruvate carboxylase: PCB (125043401).
- Acetyl-CoA => Malonyl-CoA. ATP + Acetyl-CoA + HCO3- <=> ADP + Orthophosphate + Malonyl-CoA (R00742, EC 6.4.1.2). Catalysed by acetyl-CoA carboxylase / biotin carboxylase 1: ACC (125029490).
- Phosphoenolpyruvate => Pyruvate. Nucleoside triphosphate + Pyruvate <=> NDP + Phosphoenolpyruvate (R02320, EC 2.7.1.40). Catalysed by pyruvate kinase: 125028931.
- Oxaloacetate <=> Phosphoenolpyruvate. GTP + Oxaloacetate <=> GDP + Phosphoenolpyruvate + CO2 (R00431, EC 4.1.1.32). Catalysed by phosphoenolpyruvate carboxykinase (GTP): 125029392, 125029395, 125029418.
- Oxaloacetate <=> Phosphoenolpyruvate. ITP + Oxaloacetate <=> IDP + Phosphoenolpyruvate + CO2 (R00726, EC 4.1.1.32). Catalysed by phosphoenolpyruvate carboxykinase (GTP): 125029392, 125029395, 125029418.
- (S)-Malate <=> Fumarate. (S)-Malate <=> Fumarate + H2O (R01082, EC 4.2.1.2). Catalysed by fumarate hydratase, class II: 125043480.
- (S)-Lactate <=> Pyruvate. (S)-Lactate + NAD+ <=> Pyruvate + NADH + H+ (R00703, EC 1.1.1.27). Catalysed by L-lactate dehydrogenase: 125043527.
- Ethanol <=> Acetaldehyde. Ethanol + NADP+ <=> Acetaldehyde + NADPH + H+ (R00746, EC 1.1.1.2). Catalysed by alcohol dehydrogenase (NADP+): 125032761, 125034013, 125034014, 125034542, 125034748.
- Acetaldehyde <=> Acetate. Acetaldehyde + NAD+ + H2O <=> Acetate + NADH + H+ (R00710, EC 1.2.1.3). Catalysed by aldehyde dehydrogenase (NAD+): Aldh (125029622), 125030608, 125045456; aldehyde dehydrogenase family 9 member A1: 125024670; aldehyde dehydrogenase family 7 member A1: Aldh7A1 (125041933).
- Ethanol <=> Acetaldehyde. Ethanol + NAD+ <=> Acetaldehyde + NADH + H+ (R00754, EC 1.1.1.1). Catalysed by S-(hydroxymethyl)glutathione dehydrogenase / alcohol dehydrogenase: 125037478, 125037480.
- (R)-S-Lactoylglutathione => (R)-Lactate. (R)-S-Lactoylglutathione + H2O <=> Glutathione + (R)-Lactate (R01736, EC 3.1.2.6). Catalysed by hydroxyacylglutathione hydrolase: 125040185.
- (R)-Lactaldehyde <=> Methylglyoxal. (R)-Lactaldehyde + NAD+ <=> Methylglyoxal + NADH + H+ (R02527, EC 1.1.1.79). Catalysed by glyoxylate/hydroxypyruvate reductase: 125046892.
- (R)-S-Lactoylglutathione <=> Methylglyoxal. (R)-S-Lactoylglutathione <=> Glutathione + Methylglyoxal (R02530, EC 4.4.1.5). Catalysed by lactoylglutathione lyase: Glo1 (125036324).

## Other genes on the map
- 125038199: pyruvate dehydrogenase protein X component-like isoform X1 [K13997]

## Modules complete in this genome
- Pyruvate oxidation, pyruvate => acetyl-CoA (M00307)
